# Butanoate metabolism - Thermomicrobium roseum
KEGG pathway tro00650
Organism: Thermomicrobium roseum (Prokaryotes > Bacteria > Thermomicrobiota > Thermomicrobium)
Derived from the reference map by orthology, which does not show that the pathway is active here.
Only part of this genome's gene assignments is listed here.
Class: Metabolism > Carbohydrate metabolism

Reactions:
  Acetyl-CoA <=> Acetoacetyl-CoA. 2 Acetyl-CoA <=> CoA + Acetoacetyl-CoA (R00238, EC 2.3.1.9). Catalysed by acetyl-CoA C-acetyltransferase: trd_0712.
  (S)-3-Hydroxy-3-methylglutaryl-CoA => Acetoacetate + Acetyl-CoA. (S)-3-Hydroxy-3-methylglutaryl-CoA <=> Acetyl-CoA + Acetoacetate (R01360, EC 4.1.3.4). Catalysed by hydroxymethylglutaryl-CoA lyase: trd_A0543.
  4-Aminobutanoate <=> Succinate semialdehyde. 4-Aminobutanoate + 2-Oxoglutarate <=> Succinate semialdehyde + L-Glutamate (R01648, EC 2.6.1.19). Catalysed by 4-aminobutyrate aminotransferase: trd_1458; 4-aminobutyrate aminotransferase / (S)-3-amino-2-methylpropionate transaminase / 5-aminovalerate transaminase: trd_A0362.
  Acetoacetate <=> Acetoacetyl-CoA. Succinyl-CoA + Acetoacetate <=> Succinate + Acetoacetyl-CoA (R00410, EC 2.8.3.5). Catalysed by 3-oxoacid CoA-transferase subunit B: trd_0302.
  Propan-2-ol <=> Acetone. Propan-2-ol + NAD+ <=> Acetone + NADH + H+ (R10703, EC 1.1.1.-). Catalysed by NAD+-dependent secondary alcohol dehydrogenase Adh1: trd_A0539.
  Succinate <=> Fumarate. Quinone + Succinate <=> Hydroquinone + Fumarate (R02164, EC 1.3.5.1). Catalysed by succinate dehydrogenase flavoprotein subunit: nadB (trd_0331); succinate dehydrogenase iron-sulfur subunit: trd_0330; succinate dehydrogenase cytochrome b subunit: trd_0333; succinate dehydrogenase membrane anchor subunit: trd_0332.
  (R)-Malate <=> Pyruvate. (R)-Malate + NAD+ <=> Pyruvate + CO2 + NADH + H+ (R00215, EC 1.1.1.83). Catalysed by tartrate dehydrogenase/decarboxylase / D-malate dehydrogenase: trd_1342.
  Pyruvate => (S)-2-Acetolactate. (S)-2-Acetolactate + CO2 <=> 2 Pyruvate (R00226, EC 2.2.1.6). Catalysed by acetolactate synthase I/II/III large subunit: trd_0559, ilvB (trd_0627), trd_0821, trd_A0158, trd_A0328, trd_A0806; acetolactate synthase I/III small subunit: ilvN (trd_0626).
  Butanal => Butanoyl-CoA. Butanal + CoA + NAD+ <=> Butanoyl-CoA + NADH + H+ (R01172, EC 1.2.1.10). Catalysed by acetaldehyde dehydrogenase: trd_1393.
  Crotonoyl-CoA <=> (S)-3-Hydroxybutanoyl-CoA. (S)-3-Hydroxybutanoyl-CoA <=> Crotonoyl-CoA + H2O (R03026, EC 4.2.1.150). Catalysed by short-chain-enoyl-CoA hydratase: trd_0041, trd_A0333.
  (S)-3-Hydroxybutanoyl-CoA <=> Acetoacetyl-CoA. (S)-3-Hydroxybutanoyl-CoA + NAD+ <=> Acetoacetyl-CoA + NADH + H+ (R01975, EC 1.1.1.35). Catalysed by 3-hydroxyacyl-CoA dehydrogenase: trd_A0098.
